Organism: Spirodela polyrhiza
Source: MapMan bin assignment (PLAZA 5.0)

Pyrroline-5-carboxylate synthetase (1):
Spipo6G0074800

Pyrroline-5-carboxylate reductase (1):
Spipo2G0000300

MapMan bin: Amino acid metabolism > biosynthesis > glutamate family > glutamate-derived amino acids > proline > main pathway
Identifier: 4.1.1.1.4.1
Parent bin: Amino acid metabolism > biosynthesis > glutamate family > glutamate-derived amino acids > proline
Child terms with annotated genes: Amino acid metabolism > biosynthesis > glutamate family > glutamate-derived amino acids > proline > main pathway > pyrroline-5-carboxylate synthetase (1); Amino acid metabolism > biosynthesis > glutamate family > glutamate-derived amino acids > proline > main pathway > pyrroline-5-carboxylate reductase (1)
